Pentose phosphate pathway - Serratia nematodiphila
KEGG pathway snem00030
Organism: Serratia nematodiphila (Prokaryotes > Bacteria > Enterobacteria > Serratia)
Derived from the reference map by orthology, which does not show that the pathway is active here.
Class: Metabolism > Carbohydrate metabolism

Pentose phosphate pathway (Pentose phosphate cycle) (module M00004, complete in this genome)
(1) beta-D-Glucose 6-phosphate => D-Glucono-1,5-lactone 6-phosphate. beta-D-Glucose 6-phosphate + NADP+ <=> D-Glucono-1,5-lactone 6-phosphate + NADPH + H+ (R02736, EC 1.1.1.363, 1.1.1.49). Catalysed by glucose-6-phosphate 1-dehydrogenase: zwf (NLX84_14005). Alternatively: beta-D-Glucose 6-phosphate + NAD+ <=> D-Glucono-1,5-lactone 6-phosphate + NADH + H+ (R10907, EC 1.1.1.363). Catalysed by glucose-6-phosphate 1-dehydrogenase: zwf.
(2) D-Glucono-1,5-lactone 6-phosphate => 6-Phospho-D-gluconate. D-Glucono-1,5-lactone 6-phosphate + H2O <=> 6-Phospho-D-gluconate (R02035, EC 3.1.1.31). Catalysed by 6-phosphogluconolactonase: pgl (NLX84_06380), NLX84_17575, NLX84_22205.
(3) 6-Phospho-D-gluconate => D-Ribulose 5-phosphate. 6-Phospho-D-gluconate + NADP+ <=> D-Ribulose 5-phosphate + CO2 + NADPH + H+ (R01528, EC 1.1.1.44). Catalysed by 6-phosphogluconate dehydrogenase: gndA (NLX84_07990). Alternatively: 6-Phospho-D-gluconate + NAD+ <=> D-Ribulose 5-phosphate + CO2 + NADH + H+ (R10221, EC 1.1.1.343). Catalysed by 6-phosphogluconate dehydrogenase: gndA.
(4) D-Ribulose 5-phosphate <=> D-Xylulose 5-phosphate (R01529, EC 5.1.3.1). Catalysed by ribulose-phosphate 3-epimerase: rpe (NLX84_23375).
(5) From the product of step 3: D-Ribulose 5-phosphate <=> D-Ribose 5-phosphate. D-Ribose 5-phosphate <=> D-Ribulose 5-phosphate (R01056, EC 5.3.1.6). Catalysed by ribose 5-phosphate isomerase A: rpiA (NLX84_20455); ribose 5-phosphate isomerase B: rpiB (NLX84_18095).
(6) D-Ribose 5-phosphate + D-Xylulose 5-phosphate <=> Sedoheptulose 7-phosphate + D-Glyceraldehyde 3-phosphate. Sedoheptulose 7-phosphate + D-Glyceraldehyde 3-phosphate <=> D-Ribose 5-phosphate + D-Xylulose 5-phosphate (R01641, EC 2.2.1.1). Catalysed by transketolase: NLX84_13395, NLX84_13400, NLX84_17185, NLX84_17190, tkt (NLX84_18105), tkt (NLX84_20635).
(7) Sedoheptulose 7-phosphate + D-Glyceraldehyde 3-phosphate <=> D-Erythrose 4-phosphate + D-Fructose 6-phosphate (R08575, EC 2.2.1.2). Catalysed by transaldolase: tal (NLX84_03140), tal (NLX84_18100).
(8) D-Erythrose 4-phosphate + D-Xylulose 5-phosphate <=> D-Fructose 6-phosphate + D-Glyceraldehyde 3-phosphate. D-Fructose 6-phosphate + D-Glyceraldehyde 3-phosphate <=> D-Erythrose 4-phosphate + D-Xylulose 5-phosphate (R01067, EC 2.2.1.1). Catalysed by transketolase: NLX84_13395, NLX84_13400, NLX84_17185, NLX84_17190, tkt.
(9) D-Fructose 6-phosphate <=> alpha-D-Glucose 6-phosphate. alpha-D-Glucose 6-phosphate <=> D-Fructose 6-phosphate (R13199, EC 5.3.1.9). Catalysed by glucose-6-phosphate isomerase: pgi (NLX84_22755).
(10) alpha-D-Glucose 6-phosphate <=> beta-D-Glucose 6-phosphate (R02739, EC 5.3.1.9). Catalysed by glucose-6-phosphate isomerase: pgi.

Entner-Doudoroff pathway, glucose-6P => glyceraldehyde-3P + pyruvate (module M00008, complete in this genome)
(1) beta-D-Glucose 6-phosphate => D-Glucono-1,5-lactone 6-phosphate. Reaction R02736 (zwf), as in step 1 of module M00004.
(2) D-Glucono-1,5-lactone 6-phosphate => 6-Phospho-D-gluconate. Reaction R02035 (pgl, NLX84_17575, NLX84_22205), as in step 2 of module M00004.
(3) 6-Phospho-D-gluconate => 2-Dehydro-3-deoxy-6-phospho-D-gluconate. 6-Phospho-D-gluconate <=> 2-Dehydro-3-deoxy-6-phospho-D-gluconate + H2O (R02036, EC 4.2.1.12). Catalysed by phosphogluconate dehydratase: edd (NLX84_22840).
(4) 2-Dehydro-3-deoxy-6-phospho-D-gluconate <=> D-Glyceraldehyde 3-phosphate + Pyruvate (R05605, EC 4.1.2.14). Catalysed by 2-dehydro-3-deoxyphosphogluconate aldolase / (4S)-4-hydroxy-2-oxoglutarate aldolase: NLX84_14000, NLX84_22845.

Formaldehyde assimilation, ribulose monophosphate pathway (module M00345, partly present)
(1) D-Ribulose 5-phosphate + Formaldehyde <=> D-arabino-Hex-3-ulose 6-phosphate. Reaction R05338. No gene is listed for this step.
(2) D-arabino-Hex-3-ulose 6-phosphate <=> D-Fructose 6-phosphate. Reaction R05339. No gene is listed for this step.
(3) D-Fructose 6-phosphate => D-Fructose 1,6-bisphosphate. ATP + D-Fructose 6-phosphate <=> ADP + D-Fructose 1,6-bisphosphate (R00756, EC 2.7.1.11). Catalysed by 6-phosphofructokinase 1: pfkA (NLX84_24360).
(4) D-Fructose 1,6-bisphosphate <=> D-Glyceraldehyde 3-phosphate. D-Fructose 1,6-bisphosphate <=> Glycerone phosphate + D-Glyceraldehyde 3-phosphate (R01068, EC 4.1.2.13). Catalysed by fructose-bisphosphate aldolase, class II: fbaA (NLX84_20580); fructose-bisphosphate aldolase, class I: fbaB (NLX84_18440).

Further reactions
  D-Ribose 5-phosphate <=> 5-Phospho-alpha-D-ribose 1-diphosphate. ATP + D-Ribose 5-phosphate <=> AMP + 5-Phospho-alpha-D-ribose 1-diphosphate (R01049, EC 2.7.6.1). Catalysed by ribose-phosphate pyrophosphokinase: prs (NLX84_10120).
  2-Dehydro-3-deoxy-D-gluconate => 2-Dehydro-3-deoxy-6-phospho-D-gluconate. ATP + 2-Dehydro-3-deoxy-D-gluconate <=> ADP + 2-Dehydro-3-deoxy-6-phospho-D-gluconate (R01541, EC 2.7.1.45). Catalysed by 2-dehydro-3-deoxygluconokinase: NLX84_00100, NLX84_24045.
  D-Fructose 1,6-bisphosphate => D-Fructose 6-phosphate. D-Fructose 1,6-bisphosphate + H2O <=> D-Fructose 6-phosphate + Orthophosphate (R00762, EC 3.1.3.11). Catalysed by fructose-1,6-bisphosphatase I: fbp (NLX84_01830).
  alpha-D-Glucose 6-phosphate <=> beta-D-Fructose 6-phosphate (R02740, EC 5.3.1.9). Catalysed by glucose-6-phosphate isomerase: pgi.
  D-Gluconic acid => 6-Phospho-D-gluconate. ATP + D-Gluconic acid <=> ADP + 6-Phospho-D-gluconate (R01737, EC 2.7.1.12). Catalysed by gluconokinase: gntK (NLX84_22830), gntK (NLX84_23605).
  D-Gluconic acid <=> 2-Keto-D-gluconic acid. D-Gluconic acid + NADP+ <=> 2-Keto-D-gluconic acid + NADPH + H+ (R01739, EC 1.1.1.215). Catalysed by glyoxylate/hydroxypyruvate/2-ketogluconate reductase: ghrB (NLX84_00090).
  D-Gluconic acid => 2-Keto-D-gluconic acid. D-Gluconic acid + FAD <=> 2-Keto-D-gluconic acid + FADH2 (R01741, EC 1.1.99.3). Catalysed by gluconate 2-dehydrogenase alpha chain: NLX84_10895; gluconate 2-dehydrogenase gamma chain: NLX84_10890; gluconate 2-dehydrogenase (acceptor) , cytochrome c subunit: NLX84_10900.
  D-Glucono-1,5-lactone => D-Gluconic acid. D-Glucono-1,5-lactone + H2O <=> D-Gluconic acid (R01519, EC 3.1.1.17). Catalysed by gluconolactonase: NLX84_20495.
  D-Ribose <=> D-Ribose 5-phosphate. ATP + D-Ribose <=> ADP + D-Ribose 5-phosphate (R01051, EC 2.7.1.15). Catalysed by ribokinase: rbsK (NLX84_20320), rbsK (NLX84_24770).
  alpha-D-Ribose 1-phosphate <=> D-Ribose 5-phosphate (R01057, EC 5.4.2.2, 5.4.2.7). Catalysed by phosphoglucomutase: pgm (NLX84_05990); phosphopentomutase: deoB (NLX84_03000).
  2-Deoxy-D-ribose 1-phosphate <=> 2-Deoxy-D-ribose 5-phosphate (R02749, EC 5.4.2.7). Catalysed by phosphopentomutase: deoB.
  2-Deoxy-D-ribose 5-phosphate <=> D-Glyceraldehyde 3-phosphate. 2-Deoxy-D-ribose 5-phosphate <=> D-Glyceraldehyde 3-phosphate + Acetaldehyde (R01066, EC 4.1.2.4). Catalysed by deoxyribose-phosphate aldolase: deoC (NLX84_02990), deoC (NLX84_08190).
  Deoxyribose <=> 2-Deoxy-D-ribose 5-phosphate. 2-Deoxy-D-ribose 5-phosphate + ADP <=> Deoxyribose + ATP (R02750, EC 2.7.1.15). Catalysed by ribokinase: rbsK.
  D-Glucose => D-Glucono-1,5-lactone. D-Glucose + Ubiquinone <=> D-Glucono-1,5-lactone + Ubiquinol (R06620, EC 1.1.5.2). Catalysed by quinoprotein glucose dehydrogenase: NLX84_04510, NLX84_15645.
  D-Ribose 1,5-bisphosphate => 5-Phospho-alpha-D-ribose 1-diphosphate. D-Ribose 1,5-bisphosphate + ATP <=> 5-Phospho-alpha-D-ribose 1-diphosphate + ADP (R06836, EC 2.7.4.23). Catalysed by ribose 1,5-bisphosphokinase: phnN (NLX84_02090).

Modules complete in this genome
  Glucuronate degradation, glucuronate => pyruvate + glyceraldehyde-3P (M00061)
  Pentose phosphate pathway (Pentose phosphate cycle) (M00004)
  PRPP biosynthesis, ribose-5P => PRPP (M00005)
  Pentose phosphate pathway, oxidative phase, glucose-6P => ribulose-5P (M00006)
  Pentose phosphate pathway, non-oxidative phase, fructose-6P => ribose-5P (M00007)
  Entner-Doudoroff pathway, glucose-6P => glyceraldehyde-3P + pyruvate (M00008)
